A KEGG organism pathway
Organism: Photorhabdus laumondii subsp. laumondii TTO1 (Prokaryotes > Bacteria > Enterobacteria > Photorhabdus)
Projected from a reference pathway through KEGG orthologs, so not all of it need apply to this organism.

Reaction sequence 1 (genes listed for only part of it):
Step 1: L-Aspartate => 4-Phospho-L-aspartate. ATP + L-Aspartate <=> ADP + 4-Phospho-L-aspartate (R00480, EC 2.7.2.4). Catalysed by aspartate kinase: lysC (plu4380); bifunctional aspartokinase / homoserine dehydrogenase 1: thrA (plu0563); bifunctional aspartokinase / homoserine dehydrogenase 2: metL (plu4755).
Step 2: 4-Phospho-L-aspartate => L-Aspartate 4-semialdehyde. L-Aspartate 4-semialdehyde + Orthophosphate + NADP+ <=> 4-Phospho-L-aspartate + NADPH + H+ (R02291, EC 1.2.1.11). Catalysed by aspartate-semialdehyde dehydrogenase: asd (plu0007).
Step 3: L-Aspartate 4-semialdehyde <=> L-Homoserine. L-Homoserine + NAD+ <=> L-Aspartate 4-semialdehyde + NADH + H+ (R01773, EC 1.1.1.3). Catalysed by bifunctional aspartokinase / homoserine dehydrogenase 1: thrA; bifunctional aspartokinase / homoserine dehydrogenase 2: metL. Alternatively: L-Homoserine + NADP+ <=> L-Aspartate 4-semialdehyde + NADPH + H+ (R01775, EC 1.1.1.3). Catalysed by bifunctional aspartokinase / homoserine dehydrogenase 1: thrA; bifunctional aspartokinase / homoserine dehydrogenase 2: metL.
Step 4: L-Homoserine <=> O-Succinyl-L-homoserine. Succinyl-CoA + L-Homoserine <=> CoA + O-Succinyl-L-homoserine (R01777, EC 2.3.1.46). Catalysed by homoserine O-succinyltransferase/O-acetyltransferase: metA (plu4397).
Step 5: O-Succinyl-L-homoserine => L-Cystathionine. O-Succinyl-L-homoserine + L-Cysteine <=> L-Cystathionine + Succinate (R03260, EC 2.5.1.48). Catalysed by cystathionine gamma-synthase: metB (plu4756).
Step 6: From the product of step 3: L-Homoserine => O-Phospho-L-homoserine. ATP + L-Homoserine <=> ADP + O-Phospho-L-homoserine (R01771, EC 2.7.1.39). Catalysed by homoserine kinase: thrB (plu0564).
Step 7: O-Phospho-L-homoserine => L-Cystathionine. Reaction R13363. No gene is listed for this step.
Step 8: L-Cystathionine => L-Homocysteine. L-Cystathionine + H2O <=> L-Homocysteine + Ammonia + Pyruvate (R01286, EC 4.4.1.13). Catalysed by cysteine-S-conjugate beta-lyase: metC (plu3942); cysteine-S-conjugate beta-lyase: unnamed protein product (plu3731).
Step 9: L-Homocysteine => L-Methionine. 5-Methyltetrahydropteroyltri-L-glutamate + L-Homocysteine <=> Tetrahydropteroyltri-L-glutamate + L-Methionine (R04405, EC 2.1.1.14). Catalysed by 5-methyltetrahydropteroyltriglutamate--homocysteine methyltransferase: metE (plu4420).

Reaction sequence 2:
Step 1: L-Serine <=> O-Acetyl-L-serine. L-Serine + Acetyl-CoA <=> O-Acetyl-L-serine + CoA (R00586, EC 2.3.1.30). Catalysed by serine O-acetyltransferase: cysE (plu4837).
Step 2: O-Acetyl-L-serine + Hydrogen sulfide => L-Cysteine. O-Acetyl-L-serine + Hydrogen sulfide <=> L-Cysteine + Acetate (R00897, EC 2.5.1.47). Catalysed by cysteine synthase: cysK (plu1395), unnamed protein product (plu3861).

Reaction sequence 3:
Step 1: L-Serine + L-Homocysteine => L-Cystathionine. L-Serine + L-Homocysteine <=> L-Cystathionine + H2O (R01290, EC 4.2.1.22). Catalysed by cystathionine beta-synthase: unnamed protein product (plu0524).
Step 2: L-Cystathionine <=> L-Cysteine. L-Cystathionine + H2O <=> L-Cysteine + Ammonia + 2-Oxobutanoate (R01001, EC 4.4.1.1). Catalysed by cystathionine gamma-lyase: unnamed protein product (plu0523).

Reaction sequence 4 (genes listed for only part of it):
Step 1: L-Methionine => S-Adenosyl-L-methionine. Orthophosphate + Diphosphate + S-Adenosyl-L-methionine <=> ATP + L-Methionine + H2O (R00177, EC 2.5.1.6). Catalysed by S-adenosylmethionine synthetase: metK (plu3683).
Step 2: S-Adenosyl-L-methionine => S-Adenosyl-L-homocysteine. Reaction R10404. No gene is listed for this step.
Step 3: S-Adenosyl-L-homocysteine => S-Ribosyl-L-homocysteine. S-Adenosyl-L-homocysteine + H2O <=> S-Ribosyl-L-homocysteine + Adenine (R00194, EC 3.2.2.9). Catalysed by adenosylhomocysteine nucleosidase: mtnA (plu0906).
Step 4: S-Ribosyl-L-homocysteine => L-Homocysteine. S-Ribosyl-L-homocysteine <=> (S)-4,5-Dihydroxypentane-2,3-dione + L-Homocysteine (R01291, EC 4.4.1.21). Catalysed by S-ribosylhomocysteine lyase: luxS (plu1253).
Step 5: L-Homocysteine => L-Cystathionine. Reaction R10305. No gene is listed for this step.
Step 6: L-Cystathionine <=> L-Cysteine. Reaction R01001 (unnamed protein product), as in step 2 of reaction sequence 3.

Further reactions:
- S-Adenosyl-L-methionine => S-Adenosylmethioninamine. S-Adenosyl-L-methionine + H+ <=> S-Adenosylmethioninamine + CO2 (R00178, EC 4.1.1.50). Catalysed by S-adenosylmethionine decarboxylase: speD (plu0842).
- S-Adenosylmethioninamine => 5'-Methylthioadenosine. S-Adenosylmethioninamine + Putrescine <=> 5'-Methylthioadenosine + Spermidine (R01920, EC 2.5.1.16). Catalysed by spermidine synthase: speE (plu0843).
- 5'-Methylthioadenosine => 5-Methylthio-D-ribose. 5'-Methylthioadenosine + H2O <=> Adenine + 5-Methylthio-D-ribose (R01401, EC 3.2.2.9). Catalysed by adenosylhomocysteine nucleosidase: mtnA.
- 5'-Methylthioadenosine => S-Methyl-5-thio-D-ribose 1-phosphate. 5'-Methylthioadenosine + Orthophosphate <=> Adenine + S-Methyl-5-thio-D-ribose 1-phosphate (R01402, EC 2.4.2.28). Catalysed by purine-nucleoside/S-methyl-5'-thioadenosine phosphorylase / adenosine deaminase: unnamed protein product (plu1269).
- 4-Methylthio-2-oxobutanoic acid => L-Methionine. 4-Methylthio-2-oxobutanoic acid + L-Glutamate <=> L-Methionine + 2-Oxoglutarate (R07396, EC 2.6.1.57). Catalysed by aromatic-amino-acid transaminase: tyrB (plu4357).
- S-Adenosyl-L-methionine => S-Adenosyl-L-homocysteine. S-Adenosyl-L-methionine + DNA cytosine <=> S-Adenosyl-L-homocysteine + 5-Methylcytosine in DNA (R04858, EC 2.1.1.37). Catalysed by DNA (cytosine-5)-methyltransferase 1: dcm (plu0338), unnamed protein product (plu0600).
- Methanethiol => L-Methionine. O-Acetyl-L-homoserine + Methanethiol <=> L-Methionine + Acetate (R00651, EC 2.5.1.49). Catalysed by O-acetylhomoserine (thiol)-lyase: unnamed protein product (plu3517).
- L-Homoserine => O-Acetyl-L-homoserine. Acetyl-CoA + L-Homoserine <=> CoA + O-Acetyl-L-homoserine (R01776, EC 2.3.1.31). Catalysed by homoserine O-succinyltransferase/O-acetyltransferase: metA.
- O-Acetyl-L-homoserine => L-Homocysteine. O-Acetyl-L-homoserine + Hydrogen sulfide <=> L-Homocysteine + Acetate (R01287, EC 2.5.1.49). Catalysed by O-acetylhomoserine (thiol)-lyase: unnamed protein product.
- O-Acetyl-L-homoserine => L-Homocysteine. O-Acetyl-L-homoserine + Thiosulfate + Thioredoxin + H+ <=> L-Homocysteine + Sulfite + Thioredoxin disulfide + Acetate (R02026). Catalysed by cystathionine gamma-synthase: metB; O-acetylhomoserine (thiol)-lyase: unnamed protein product.
- O-Acetyl-L-homoserine => L-Cystathionine. O-Acetyl-L-homoserine + L-Cysteine <=> L-Cystathionine + Acetate (R03217, EC 2.5.1.48). Catalysed by cystathionine gamma-synthase: metB.
- O-Succinyl-L-homoserine => 2-Oxobutanoate. O-Succinyl-L-homoserine + H2O <=> 2-Oxobutanoate + Succinate + Ammonia (R00999, EC 2.5.1.48). Catalysed by cystathionine gamma-synthase: metB.
- 2-Oxobutanoate <=> (S)-2-Aminobutanoate. (S)-2-Aminobutanoate + 2-Oxoglutarate <=> 2-Oxobutanoate + L-Glutamate (R10991, EC 2.6.1.42). Catalysed by branched-chain amino acid aminotransferase: ilvE (plu4683), unnamed protein product (plu3042), unnamed protein product (plu1438).
- (S)-2-Aminobutanoate => gamma-L-Glutamyl-L-2-aminobutyrate. ATP + L-Glutamate + (S)-2-Aminobutanoate <=> ADP + Orthophosphate + gamma-L-Glutamyl-L-2-aminobutyrate (R10993, EC 6.3.2.2). Catalysed by glutamate---cysteine ligase: gshA (plu1252).
- gamma-L-Glutamyl-L-2-aminobutyrate => Ophthalmate. ATP + gamma-L-Glutamyl-L-2-aminobutyrate + Glycine <=> ADP + Orthophosphate + Ophthalmate (R10994, EC 6.3.2.3). Catalysed by glutathione synthase: gshB (plu1184).
- O-Succinyl-L-homoserine => L-Homocysteine. O-Succinyl-L-homoserine + Hydrogen sulfide <=> L-Homocysteine + Succinate (R01288, EC 2.5.1.48). Catalysed by cystathionine gamma-synthase: metB.
- L-Cysteine <=> Pyruvate. L-Cysteine + H2O <=> Hydrogen sulfide + Pyruvate + Ammonia (R00782, EC 4.4.1.1, 4.4.1.13). Catalysed by cystathionine gamma-lyase: unnamed protein product; cysteine-S-conjugate beta-lyase: metC; cysteine-S-conjugate beta-lyase: unnamed protein product.
- 3-Sulfino-L-alanine => 3-Sulfinylpyruvate. 3-Sulfino-L-alanine + 2-Oxoglutarate <=> 3-Sulfinylpyruvate + L-Glutamate (R02619, EC 2.6.1.1). Catalysed by aspartate aminotransferase: aspC (plu1750).
- Mercaptopyruvate => Pyruvate. Mercaptopyruvate + Thioredoxin <=> Hydrogen sulfide + Pyruvate + Thioredoxin disulfide (R03105, EC 2.8.1.2). Catalysed by thiosulfate/3-mercaptopyruvate sulfurtransferase: sseA (plu1522).
- L-Cysteine <=> Mercaptopyruvate. L-Cysteine + 2-Oxoglutarate <=> Mercaptopyruvate + Glutamate (R00896, EC 2.6.1.1). Catalysed by aspartate aminotransferase: aspC.
- L-Cysteate <=> 3-Sulfopyruvate. L-Cysteate + 2-Oxoglutarate <=> 3-Sulfopyruvate + L-Glutamate (R02433, EC 2.6.1.1). Catalysed by aspartate aminotransferase: aspC.
- L-Cystine => Thiocysteine. L-Cystine + H2O <=> Pyruvate + Ammonia + Thiocysteine (R02408, EC 4.4.1.1, 4.4.1.13). Catalysed by cystathionine gamma-lyase: unnamed protein product; cysteine-S-conjugate beta-lyase: metC; cysteine-S-conjugate beta-lyase: unnamed protein product.
- L-Serine => Dehydroalanine. L-Serine <=> Dehydroalanine + H2O (R00590, EC 4.3.1.17). Catalysed by L-serine dehydratase: sdaA (plu2696).
- O-Phospho-L-serine <=> 3-Phosphonooxypyruvate. O-Phospho-L-serine + 2-Oxoglutarate <=> 3-Phosphonooxypyruvate + L-Glutamate (R04173, EC 2.6.1.52). Catalysed by phosphoserine aminotransferase: serC (plu1619).
- 3-Phosphonooxypyruvate <=> 3-Phospho-D-glycerate. 3-Phospho-D-glycerate + NAD+ <=> 3-Phosphonooxypyruvate + NADH + H+ (R01513, EC 1.1.1.95). Catalysed by D-3-phosphoglycerate dehydrogenase / 2-oxoglutarate reductase: serA (plu3605).
- O-Phospho-L-serine => L-Cysteine. O-Phospho-L-serine + Hydrogen sulfide <=> L-Cysteine + Orthophosphate (R07274, EC 2.5.1.47). Catalysed by cysteine synthase: cysK, unnamed protein product.
- O-Acetyl-L-serine => S-Sulfo-L-cysteine. O-Acetyl-L-serine + Thiosulfate <=> S-Sulfo-L-cysteine + Acetate (R03132, EC 2.5.1.144). Catalysed by S-sulfo-L-cysteine synthase (O-acetyl-L-serine-dependent): cysM (plu1391).
- L-Methionine S-oxide => L-Methionine. L-Methionine + Thioredoxin disulfide + H2O <=> L-Methionine S-oxide + Thioredoxin (R02025, EC 1.8.4.14). Catalysed by L-methionine (R)-S-oxide reductase: unnamed protein product (plu2684).
- (2R)-3-Sulfolactate <=> 3-Sulfopyruvate. (2R)-3-Sulfolactate + NAD+ <=> 3-Sulfopyruvate + NADH + H+ (R07136, EC 1.1.1.37). Catalysed by malate dehydrogenase: mdh (plu4547).

The pathway described above: Cysteine and methionine metabolism - Photorhabdus laumondii subsp. laumondii TTO1
KEGG pathway plu00270
Class: Metabolism > Amino acid metabolism

Cysteine and methionine are sulfur-containing amino acids. Cysteine is synthesized from serine through different pathways in different organism groups. In bacteria and plants, cysteine is converted from serine (via acetylserine) by transfer of hydrogen sulfide. In animals, methionine-derived homocysteine is used as sulfur source and its condensation product with serine (cystathionine) is converted to cysteine. Cysteine is metabolized to pyruvate in multiple routes. Methionine is an essential amino acid, which animals cannot synthesize. In bacteria and plants, methionine is synthesized from aspartate. S-Adenosylmethionine (SAM), synthesized from methionine and ATP, is a methyl group donor in many important transfer reactions including DNA methylation for regulation of gene expression. SAM may also be used to regenerate methionine in the methionine salvage pathway.

Modules complete in this genome:
- Cysteine biosynthesis, serine => cysteine (M00021)
- Cysteine biosynthesis, homocysteine + serine => cysteine (M00338)
- Methionine biosynthesis, aspartate => homoserine => methionine (M00017)
